Cysteine and methionine metabolism - Halosimplex rubrum
KEGG pathway hrr00270
Organism: Halosimplex rubrum (Prokaryotes > Archaea > Methanobacteriota > Halosimplex)
Genes are placed on KEGG's reference pathway by orthology. The organism may not use every step.
Class: Metabolism > Amino acid metabolism

[Cysteine biosynthesis, serine => cysteine (module M00021, complete in this genome)]
Step 1: L-Serine <=> O-Acetyl-L-serine. L-Serine + Acetyl-CoA <=> O-Acetyl-L-serine + CoA (R00586, EC 2.3.1.30). Catalysed by serine O-acetyltransferase: cysE (HZS55_17650).
Step 2: O-Acetyl-L-serine + Hydrogen sulfide => L-Cysteine. O-Acetyl-L-serine + Hydrogen sulfide <=> L-Cysteine + Acetate (R00897, EC 2.5.1.47). Catalysed by cysteine synthase: cysK (HZS55_07600), HZS55_16750.

[Methionine biosynthesis, aspartate => homoserine => methionine (module M00017, partly present)]
Step 1: L-Aspartate => 4-Phospho-L-aspartate. ATP + L-Aspartate <=> ADP + 4-Phospho-L-aspartate (R00480, EC 2.7.2.4). Catalysed by aspartate kinase: HZS55_02450.
Step 2: 4-Phospho-L-aspartate => L-Aspartate 4-semialdehyde. L-Aspartate 4-semialdehyde + Orthophosphate + NADP+ <=> 4-Phospho-L-aspartate + NADPH + H+ (R02291, EC 1.2.1.11). Catalysed by aspartate-semialdehyde dehydrogenase: asd (HZS55_19475).
Step 3: L-Aspartate 4-semialdehyde <=> L-Homoserine. L-Homoserine + NAD+ <=> L-Aspartate 4-semialdehyde + NADH + H+ (R01773, EC 1.1.1.3). Catalysed by homoserine dehydrogenase: HZS55_10255. Alternatively: L-Homoserine + NADP+ <=> L-Aspartate 4-semialdehyde + NADPH + H+ (R01775, EC 1.1.1.3). Catalysed by homoserine dehydrogenase: HZS55_10255.
Step 4: L-Homoserine <=> O-Succinyl-L-homoserine. Succinyl-CoA + L-Homoserine <=> CoA + O-Succinyl-L-homoserine (R01777, EC 2.3.1.46). Catalysed by homoserine O-acetyltransferase/O-succinyltransferase: metX (HZS55_20830).
Step 5: O-Succinyl-L-homoserine => L-Cystathionine. Reaction R03260. No gene is listed for this step.
Step 6: From the product of step 3: L-Homoserine => O-Phospho-L-homoserine. ATP + L-Homoserine <=> ADP + O-Phospho-L-homoserine (R01771, EC 2.7.1.39). Catalysed by homoserine kinase: HZS55_13255.
Step 7: O-Phospho-L-homoserine => L-Cystathionine. Reaction R13363. No gene is listed for this step.
Step 8: L-Cystathionine => L-Homocysteine. Reaction R01286. No gene is listed for this step.
Step 9: L-Homocysteine => L-Methionine. 5-Methyltetrahydropteroyltri-L-glutamate + L-Homocysteine <=> Tetrahydropteroyltri-L-glutamate + L-Methionine (R04405, EC 2.1.1.14). Catalysed by 5-methyltetrahydropteroyltriglutamate--homocysteine methyltransferase: HZS55_18925, HZS55_18930.

[Methionine degradation (module M00035, partly present)]
Step 1: L-Methionine => S-Adenosyl-L-methionine. Orthophosphate + Diphosphate + S-Adenosyl-L-methionine <=> ATP + L-Methionine + H2O (R00177, EC 2.5.1.6). Catalysed by S-adenosylmethionine synthetase: HZS55_17495.
Step 2: S-Adenosyl-L-methionine => S-Adenosyl-L-homocysteine. S-Adenosyl-L-methionine + DNA cytosine <=> S-Adenosyl-L-homocysteine + 5-Methylcytosine in DNA (R04858, EC 2.1.1.37). Catalysed by DNA (cytosine-5)-methyltransferase 1: dcm (HZS55_12950), HZS55_22255, HZS55_22315.
Step 3: S-Adenosyl-L-homocysteine => L-Homocysteine. S-Adenosyl-L-homocysteine + H2O <=> Adenosine + L-Homocysteine (R00192, EC 3.13.2.1). Catalysed by adenosylhomocysteinase: HZS55_03895.
Step 4: L-Serine + L-Homocysteine => L-Cystathionine. Reaction R01290. No gene is listed for this step.

[Further reactions]
- S-Adenosylmethioninamine => 5'-Methylthioadenosine. S-Adenosylmethioninamine + Putrescine <=> 5'-Methylthioadenosine + Spermidine (R01920, EC 2.5.1.16). Catalysed by spermidine synthase: HZS55_06895.
- Methanethiol => L-Methionine. O-Acetyl-L-homoserine + Methanethiol <=> L-Methionine + Acetate (R00651, EC 2.5.1.49). Catalysed by O-acetylhomoserine (thiol)-lyase: HZS55_03655, HZS55_20835.
- 5'-Methylthioadenosine => 5'-S-Methyl-5'-thioinosine. 5'-Methylthioadenosine + H2O <=> 5'-S-Methyl-5'-thioinosine + Ammonia (R09660, EC 3.5.4.31). Catalysed by 5-methylthioadenosine/S-adenosylhomocysteine deaminase: HZS55_03175.
- S-Inosyl-L-homocysteine => S-Adenosyl-L-homocysteine. S-Adenosyl-L-homocysteine + H2O <=> S-Inosyl-L-homocysteine + Ammonia (R00193, EC 3.5.4.28). Catalysed by 5-methylthioadenosine/S-adenosylhomocysteine deaminase: HZS55_03175.
- L-Homoserine => O-Acetyl-L-homoserine. Acetyl-CoA + L-Homoserine <=> CoA + O-Acetyl-L-homoserine (R01776, EC 2.3.1.31). Catalysed by homoserine O-acetyltransferase/O-succinyltransferase: metX.
- O-Acetyl-L-homoserine => L-Homocysteine. O-Acetyl-L-homoserine + Hydrogen sulfide <=> L-Homocysteine + Acetate (R01287, EC 2.5.1.49). Catalysed by O-acetylhomoserine (thiol)-lyase: HZS55_03655, HZS55_20835.
- O-Acetyl-L-homoserine => L-Homocysteine. O-Acetyl-L-homoserine + Thiosulfate + Thioredoxin + H+ <=> L-Homocysteine + Sulfite + Thioredoxin disulfide + Acetate (R02026). Catalysed by O-acetylhomoserine (thiol)-lyase: HZS55_03655, HZS55_20835.
- 2-Oxobutanoate <=> (S)-2-Aminobutanoate. (S)-2-Aminobutanoate + 2-Oxoglutarate <=> 2-Oxobutanoate + L-Glutamate (R10991, EC 2.6.1.42). Catalysed by branched-chain amino acid aminotransferase: HZS55_00895, HZS55_01430.
- 3-Sulfino-L-alanine => 3-Sulfinylpyruvate. 3-Sulfino-L-alanine + 2-Oxoglutarate <=> 3-Sulfinylpyruvate + L-Glutamate (R02619, EC 2.6.1.1). Catalysed by aspartate aminotransferase: HZS55_10520, HZS55_20615.
- Mercaptopyruvate => Pyruvate. Mercaptopyruvate + Thioredoxin <=> Hydrogen sulfide + Pyruvate + Thioredoxin disulfide (R03105, EC 2.8.1.2). Catalysed by thiosulfate/3-mercaptopyruvate sulfurtransferase: HZS55_06730, HZS55_06735, HZS55_17560.
- L-Cysteine <=> Mercaptopyruvate. L-Cysteine + 2-Oxoglutarate <=> Mercaptopyruvate + Glutamate (R00896, EC 2.6.1.1). Catalysed by aspartate aminotransferase: HZS55_10520, HZS55_20615.
- L-Cysteate <=> 3-Sulfopyruvate. L-Cysteate + 2-Oxoglutarate <=> 3-Sulfopyruvate + L-Glutamate (R02433, EC 2.6.1.1). Catalysed by aspartate aminotransferase: HZS55_10520, HZS55_20615.
- 3-Phosphonooxypyruvate <=> 3-Phospho-D-glycerate. 3-Phospho-D-glycerate + NAD+ <=> 3-Phosphonooxypyruvate + NADH + H+ (R01513, EC 1.1.1.95). Catalysed by D-3-phosphoglycerate dehydrogenase / 2-oxoglutarate reductase: HZS55_03570, HZS55_21505.
- O-Phospho-L-serine => L-Cysteine. O-Phospho-L-serine + Hydrogen sulfide <=> L-Cysteine + Orthophosphate (R07274, EC 2.5.1.47). Catalysed by cysteine synthase: cysK, HZS55_16750.
- (2R)-3-Sulfolactate <=> 3-Sulfopyruvate. (2R)-3-Sulfolactate + NAD+ <=> 3-Sulfopyruvate + NADH + H+ (R07136, EC 1.1.1.37). Catalysed by malate dehydrogenase: HZS55_03700.

[Modules complete in this genome]
- Cysteine biosynthesis, serine => cysteine (M00021)
